Organism: Metschnikowia aff. pulcherrima. Proteins placed by automatic annotation (unreviewed entries).

Member: glycine hydroxymethyltransferase (EC 2.1.2.1). Genes: MPUL0B08870 (METSCH_B08870, A0A4P6XKD9), MPUL0C03020 (METSCH_C03020, A0A4P6XPY2)
  (6R)-5,10-methylene-5,6,7,8-tetrahydrofolate + glycine + H2O = (6S)-5,6,7,8-tetrahydrofolate + L-serine [RHEA:15481]
Member: methenyltetrahydrofolate cyclohydrolase (EC 3.5.4.9); methylenetetrahydrofolate dehydrogenase (NADP(+)) (EC 1.5.1.5); formate--tetrahydrofolate ligase (EC 6.3.4.3). Genes: MPUL0A14310 (METSCH_A14310, A0A4P6XMF1), MPUL0D04390 (METSCH_D04390, A0A4P6XQQ7)
  (6R)-5,10-methenyltetrahydrofolate + H2O = (6R)-10-formyltetrahydrofolate + H(+) [RHEA:23700]
  (6R)-5,10-methylene-5,6,7,8-tetrahydrofolate + NADP(+) = (6R)-5,10-methenyltetrahydrofolate + NADPH [RHEA:22812]
  (6S)-5,6,7,8-tetrahydrofolate + formate + ATP = (6R)-10-formyltetrahydrofolate + ADP + phosphate [RHEA:20221]
Other members. Genes: MPUL0A13380 (METSCH_A13380, A0A4P6XHC3), MPUL0G01440 (METSCH_G01440, A0A4P6XY06)

Pathway: tetrahydrofolate interconversion (one-carbon metabolism) in Metschnikowia aff. pulcherrima.
